Organism: Pisum sativum
Source: MapMan bin assignment (PLAZA 5.0)

Genes assigned to this bin (1):
- Psat1g057520

MapMan bin: DNA damage response > nucleotide excision repair (NER) > multi-functional TFIIh complex > CAK kinase module > scaffolding subunit TFB3
Identifier: 14.6.3.1.1
Parent bin: DNA damage response > nucleotide excision repair (NER) > multi-functional TFIIh complex > CAK kinase module
